Glycine biosynthesis in Chthoniobacter flavus Ellin428

Class: Amino-acid biosynthesis. Proteins placed by automatic annotation (unreviewed entries).

Sub-pathway: glycine from L-serine
Step 1 of 1: glycine hydroxymethyltransferase (EC 2.1.2.1). Genes: glyA (CfE428DRAFT_3607, B4D3W9)
  (6R)-5,10-methylene-5,6,7,8-tetrahydrofolate + glycine + H2O = (6S)-5,6,7,8-tetrahydrofolate + L-serine [RHEA:15481]
